A KEGG organism pathway
Organism: Clostridium butyricum (Prokaryotes > Bacteria > Clostridia > Clostridium)
The steps and any description are KEGG's general ones. This genome's genes are matched to them by orthology.

## Reactions
  L-Selenocysteine => L-Alanine + Hydrogen selenide. L-Selenocysteine + Reduced acceptor <=> Hydrogen selenide + L-Alanine + Acceptor (R03599, EC 4.4.1.16). Catalysed by cysteine desulfurase / selenocysteine lyase: ATN24_04685.
  Hydrogen selenide => Selenophosphoric acid. ATP + Hydrogen selenide + H2O <=> AMP + Selenophosphoric acid + Orthophosphate (R03595, EC 2.7.9.3). Catalysed by selenide, water dikinase: ATN24_10985.
  Selenate => Adenylyl selenate. ATP + Selenate <=> Diphosphate + Adenylyl selenate (R04929, EC 2.7.7.4). Catalysed by sulfate adenylyltransferase subunit 2: ATN24_08830.
  L-Selenocystathionine => Selenohomocysteine. L-Selenocystathionine + H2O <=> Selenohomocysteine + Ammonia + Pyruvate (R04941, EC 4.4.1.13). Catalysed by cysteine-S-conjugate beta-lyase: ATN24_11120; cysteine-S-conjugate beta-lyase: ATN24_20410.
  Selenohomocysteine => L-Selenomethionine. Selenohomocysteine + 5-Methyltetrahydropteroyltri-L-glutamate <=> L-Selenomethionine + Tetrahydropteroyltri-L-glutamate (R09365, EC 2.1.1.13, 2.1.1.14). Catalysed by 5-methyltetrahydrofolate--homocysteine methyltransferase: ATN24_13460; 5-methyltetrahydropteroyltriglutamate--homocysteine methyltransferase: ATN24_17990; methionine synthase / methylenetetrahydrofolate reductase (NADH): ATN24_11485.
  L-Selenomethionine => Selenomethionyl-tRNA(Met). ATP + L-Selenomethionine + tRNA(Met) <=> AMP + Diphosphate + Selenomethionyl-tRNA(Met) (R04773, EC 6.1.1.10). Catalysed by methionyl-tRNA synthetase: ATN24_01820, ATN24_01825.
  Selenate => Selenite. Selenite + H2O + Ferricytochrome c <=> Selenate + Ferrocytochrome c (R07229, EC 1.97.1.9). Catalysed by putative selenate reductase FAD-binding subunit: ATN24_10975.
  Selenite => Hydrogen selenide. Hydrogen selenide + 3 NADP+ + 3 H2O <=> Selenite + 3 NADPH + 5 H+ (R03596, EC 1.8.1.9). Catalysed by thioredoxin reductase (NADPH): ATN24_18690, ATN24_12280, ATN24_02270, ATN24_18015, ATN24_11795.
  Methylselenic acid => Methaneselenol. 2 NADPH + 2 H+ + Methylselenic acid <=> 2 NADP+ + 2 H2O + Methaneselenol (R09372, EC 1.8.1.9). Catalysed by thioredoxin reductase (NADPH): ATN24_18690, ATN24_12280, ATN24_02270, ATN24_18015, ATN24_11795.

This pathway is Selenocompound metabolism - Clostridium butyricum.
KEGG pathway cbut00450
Class: Metabolism > Metabolism of other amino acids
